RNA processing > RNA modification > RNA 5'-end processing > RNA-dependent RNase P complex > component RPP21
Physcomitrium patens, MapMan bin assignment (MapMan store resource 542)

Identifier: 16.2.1.2.7
Parent bin: RNA processing > RNA modification > RNA 5'-end processing > RNA-dependent RNase P complex

Genes assigned to this bin (1):
- pp3c22_14200v3.1
